Starch metabolism in Sunxiuqinia dokdonensis DH1
Subsystem of EMBL GEMs Sunxiuqinia dokdonensis DH1, a genome-scale metabolic model of Sunxiuqinia dokdonensis DH1. It holds 3 reactions and 2 genes.
The model file names no subsystems; reactions are grouped by the subsystem or pathway that their identifiers have in BiGG, VMH, KEGG or MetaCyc, so a group may be only a fragment of its pathway.

reaction | equation | compartment | EC | gene rule | PMID
AMYe: Starch hydrolysis by alpha-1,4-amylase and alpha-1,6 pullulanase | 499 H2O + Starch n=1200 repeat units (300 repeat units amylose, 900 repeat units amylopectin, corresponds to potatoe starch) → 100 D-Glucose + 100 Maltose + 300 Maltotriose | extracellular space | - | WP_053182344.1 and WP_053185268.1 | -
AMYLe: Amylose hydrolysis by alpha-1,4-amylase | 199 H2O + Amylose (n=300 repeat units, alpha-1,4-glc) → 100 D-Glucose + 100 Maltose | extracellular space | - | WP_053185268.1 | -
PULLe: Pullulane hydrolysis by alpha-1,6 pullulanase and ? | 399 H2O + Pullulan (n=1200 repeat units, alpha-1,4 and alph-1,6 bounds) → 400 Maltotriose | extracellular space | - | WP_053182344.1 | -

Genes: WP_053182344.1, WP_053185268.1